Galactarate degradation in Jejuibacter calystegiae

Class: Carbohydrate acid metabolism. Proteins placed by automatic annotation (unreviewed entries).

Sub-pathway: D-glycerate from galactarate
Step 1 of 3: galactarate dehydratase (EC 4.2.1.42). Genes: garD (FEM41_08345, A0A4P8YG71)
  galactarate = 5-dehydro-4-deoxy-D-glucarate + H2O [RHEA:16005]
Step 2 of 3: 2-dehydro-3-deoxyglucarate aldolase (EC 4.1.2.20). Genes: garL (FEM41_08350, A0A4P8YIG8)
  5-dehydro-4-deoxy-D-glucarate = 2-hydroxy-3-oxopropanoate + pyruvate [RHEA:27726]
  2-dehydro-3-deoxy-D-glucarate = 2-hydroxy-3-oxopropanoate + pyruvate [RHEA:10268]
  D-glyceraldehyde + pyruvate = 2-dehydro-3-deoxy-L-galactonate [RHEA:80055]
Step 3 of 3: 2-hydroxy-3-oxopropionate reductase (EC 1.1.1.60). Genes: garR (FEM41_08355, A0A4V1G7H5)
  (R)-glycerate + NAD(+) = 2-hydroxy-3-oxopropanoate + NADH + H(+) [RHEA:18845]
  (R)-glycerate + NADP(+) = 2-hydroxy-3-oxopropanoate + NADPH + H(+) [RHEA:18841]
